Arginine biosynthesis - Gluconobacter japonicus
KEGG pathway gjo00220
Organism: Gluconobacter japonicus (Prokaryotes > Bacteria > Alphaproteobacteria > Gluconobacter)
Projected from a reference pathway through KEGG orthologs, so not all of it need apply to this organism.
Only part of this genome's gene assignments is listed here.
Class: Metabolism > Amino acid metabolism

[Ornithine-ammonia cycle (module M00978, partly present)]
(1) Ammonia => L-Glutamine. ATP + L-Glutamate + Ammonia <=> ADP + Orthophosphate + L-Glutamine (R00253, EC 6.3.1.2). Catalysed by glutamine synthetase: glnA (ACQW08_12285).
(2) L-Glutamine => Carbamoyl phosphate. 2 ATP + L-Glutamine + HCO3- + H2O <=> 2 ADP + Orthophosphate + L-Glutamate + Carbamoyl phosphate (R00575, EC 6.3.5.5). Catalysed by carbamoyl-phosphate synthase large subunit: carB (ACQW08_02230); carbamoyl-phosphate synthase small subunit: carA (ACQW08_02235).
(3) Carbamoyl phosphate => L-Citrulline. Carbamoyl phosphate + L-Ornithine <=> Orthophosphate + L-Citrulline (R01398, EC 2.1.3.3). Catalysed by ornithine carbamoyltransferase: argF (ACQW08_11865).
(4) L-Citrulline => N-(L-Arginino)succinate. Reaction R01954.
(5) N-(L-Arginino)succinate => L-Arginine. N-(L-Arginino)succinate <=> Fumarate + L-Arginine (R01086, EC 4.3.2.1). Catalysed by argininosuccinate lyase: argH (ACQW08_08200).
(6) L-Arginine => CO2 + Ammonia. Reaction R13308.

[Further reactions]
N-Acetyl-L-glutamate => N-Acetyl-L-glutamate 5-phosphate. ATP + N-Acetyl-L-glutamate <=> ADP + N-Acetyl-L-glutamate 5-phosphate (R02649, EC 2.7.2.8). Catalysed by acetylglutamate kinase: argB (ACQW08_09160).
N-Acetyl-L-glutamate 5-phosphate => N-Acetyl-L-glutamate 5-semialdehyde. N-Acetyl-L-glutamate 5-semialdehyde + Orthophosphate + NADP+ <=> N-Acetyl-L-glutamate 5-phosphate + NADPH + H+ (R03443, EC 1.2.1.38). Catalysed by N-acetyl-gamma-glutamyl-phosphate reductase: argC (ACQW08_00805).
L-Glutamine => Ammonia. L-Glutamine + H2O <=> L-Glutamate + Ammonia (R00256, EC 3.5.1.2, 6.3.5.5). Catalysed by carbamoyl-phosphate synthase large subunit: carB; carbamoyl-phosphate synthase small subunit: carA; phosphoribosylformylglycinamidine synthase subunit PurQ / glutaminase: purQ (ACQW08_04975).
